AMP biosynthesis via salvage pathway in Gulosibacter macacae

Class: Purine metabolism. Proteins placed by automatic annotation (unreviewed entries).

Sub-pathway: AMP from ADP
Step 1 of 1: adenylate kinase (EC 2.7.4.3). Genes: adk (EG850_06700, A0A3P3VZ34)
  AMP + ATP = 2 ADP [RHEA:12973]

Sub-pathway: AMP from adenine
Step 1 of 1: adenine phosphoribosyltransferase (EC 2.4.2.7). Genes: apt (EG850_01265, A0A3P3W195)
  AMP + diphosphate = 5-phospho-alpha-D-ribose 1-diphosphate + adenine [RHEA:16609]
